Organism: Aureibaculum algae 10Alg 115, genome GCF_006065315.1 (Bacteroidota); 1 of 46 orthologous groups of one pathway present.

- Cas9, CRISPR-Cas system type-II protein Cas9 (COG3513): FF125_RS17350 (WP_138952595.1, 857 aa)
Not found in this genome: Cas3 (COG1203), Csm5 (COG1332), Cmr4 (COG1336), Csm3 (COG1337), Cas2 (COG1343), Cas10 (COG1353), Cmr1 (COG1367), Csm2 (COG1421), Cas4 (COG1468), Csx1 (COG1517), Cas1 (COG1518), Csm4 (COG1567), Cas6 (COG1583), Cmr6 (COG1604), Cas5 (COG1688), Cmr3 (COG1769), Cas7 (COG1857), Cas3 (COG2254), Cmr5 (COG3337), Csa3 (COG3415), Cas7 (COG3649), Csm6 (COG4006), Cas4 (COG4343), Cas6a (COG5551), Cas10d (COG5930), Cas12a (COG5931), Cas3f (COG5932), Cas5f (COG5933), Cas6e (COG5934), Cas6f (COG5935), Cas7f (COG5936), Cas8a4 (COG5937), Cas8b1 (COG5938), Cas8b2 (COG5939), Cas8b3 (COG5940), Cas8c (COG5941), Cas8e (COG5942), Cas8f (COG5943), Cas8g1 (COG5944), Csb1gr7 (COG5945), Csb5gr5 (COG5946), Csc1gr5 (COG5947), Csc2gr7 (COG5948), Cse2gr11 (COG5949), Csx10gr5 (COG5950)

Pathway or system: CRISPR-Cas system.
